Organism: Tsukamurella asaccharolytica. Proteins placed by automatic annotation (unreviewed entries).

Sub-pathway: UDP from UMP (UMPK route)
Step 1 of 1: UMP kinase (EC 2.7.4.22). Genes: pyrH (FK529_18390, A0A5C5R686)
  UMP + ATP = UDP + ADP [RHEA:24400]

Pathway: CTP biosynthesis via de novo pathway (pyrimidine metabolism) in Tsukamurella asaccharolytica.
